Fatty Acid Degradation in Sphingomonas pruni NBRC 15498
Subsystem of EMBL GEMs Sphingomonas pruni NBRC 15498, a genome-scale metabolic model of Sphingomonas pruni NBRC 15498. It holds 3 reactions and 5 genes.
The model file names no subsystems; reactions are grouped by the subsystem or pathway that their identifiers have in BiGG, VMH, KEGG or MetaCyc, so a group may be only a fragment of its pathway.

1. Acyl-CoA dehydrogenase (butanoyl-CoA) (ACOAD1), EC 1.3.99.2
   Crotonoyl-CoA + H+ + NADH => Butanoyl-CoA + NAD+  (cytosol)
   Genes: WP_066592897.1 or WP_066593185.1

2. Acyl-CoA dehydrogenase (hexanoyl-CoA) (ACOAD2), EC 1.3.1.44
   H+ + Trans-Hex-2-enoyl-CoA + NADH => Hexanoyl-CoA (n-C6:0CoA) + NAD+  (cytosol)
   Genes: WP_066592897.1 or WP_066593185.1

3. Fatty acid  CoA ligase  tetradecanoate (FACOAL140)
   ATP + CoA + Tetradecanoate (n-C14:0) => AMP + Diphosphate + Tetradecanoyl-CoA (n-C14:0CoA)  (cytosol)
   Genes: WP_066586424.1 or WP_066589079.1 or WP_066590648.1

Genes: WP_066592897.1, WP_066593185.1, WP_066586424.1, WP_066589079.1, WP_066590648.1